Pathway: Integrated stress response (ISR) signaling pathway - Bifidobacterium actinocoloniiforme
KEGG pathway bact04156
Organism: Bifidobacterium actinocoloniiforme (Prokaryotes > Bacteria > Actinomycetota > Bifidobacterium)
Derived from the reference map by orthology, which does not show that the pathway is active here.
Class: Cellular Processes > Cell growth and death

Genes:
AB656_00145: tRNA-Met [K14230]
AB656_04270: tRNA-Met [K14230]
AB656_06855: tRNA-Met [K14230]
dnaK (AB656_06310): molecular chaperone DnaK [K04043]
groEL (AB656_03455): molecular chaperone GroEL [K04077; EC 5.6.1.7]
